# Chromatin organisation > post-translational histone modification > histone acetylation > NuA4 histone acetyltransferase complex > assembly platform > assembly platform component TRA1

Organism: Capsicum annuum
Source: MapMan bin assignment (PLAZA 5.0)

Genes assigned to this bin (2):
- CAN.G1671.12
- CAN.G1671.13

Identifier: 12.3.1.1.2.2
Parent bin: Chromatin organisation > post-translational histone modification > histone acetylation > NuA4 histone acetyltransferase complex > assembly platform
